Tetrahydrofolate interconversion in Sphaerulina musiva SO2202

Class: One-carbon metabolism. Proteins placed by automatic annotation (unreviewed entries).

Member: glycine hydroxymethyltransferase (EC 2.1.2.1). Genes: SEPMUDRAFT_151859 (M3CAY5), SEPMUDRAFT_149486 (M3D512)
  (6R)-5,10-methylene-5,6,7,8-tetrahydrofolate + glycine + H2O = (6S)-5,6,7,8-tetrahydrofolate + L-serine [RHEA:15481]
Member: formate--tetrahydrofolate ligase (EC 6.3.4.3). Genes: SEPMUDRAFT_147837 (M3B2H4)
  (6S)-5,6,7,8-tetrahydrofolate + formate + ATP = (6R)-10-formyltetrahydrofolate + ADP + phosphate [RHEA:20221]
Other members. Genes: SEPMUDRAFT_133001 (M3D6H6), SEPMUDRAFT_149610 (N1QKG8)
